Pathway: Glycolysis / Gluconeogenesis - Rhizobium rhizogenes K84
KEGG pathway ara00010
Organism: Rhizobium rhizogenes K84 (Prokaryotes > Bacteria > Alphaproteobacteria > Rhizobium)
The steps and any description are KEGG's general ones. This genome's genes are matched to them by orthology.
Class: Metabolism > Carbohydrate metabolism

Glycolysis, core module involving three-carbon compounds (module M00002, complete in this genome)
1) Glycerone phosphate <=> D-Glyceraldehyde 3-phosphate. D-Glyceraldehyde 3-phosphate <=> Glycerone phosphate (R01015, EC 5.3.1.1). Catalysed by triosephosphate isomerase (TIM): tpiA (Arad_2459), tpiA (Arad_8178).
2) D-Glyceraldehyde 3-phosphate <=> 3-Phospho-D-glyceroyl phosphate. D-Glyceraldehyde 3-phosphate + Orthophosphate + NAD+ <=> 3-Phospho-D-glyceroyl phosphate + NADH + H+ (R01061, EC 1.2.1.12). Catalysed by glyceraldehyde 3-phosphate dehydrogenase (phosphorylating): gap (Arad_3729).
3) 3-Phospho-D-glyceroyl phosphate <=> 3-Phospho-D-glycerate. ATP + 3-Phospho-D-glycerate <=> ADP + 3-Phospho-D-glyceroyl phosphate (R01512, EC 2.7.2.3). Catalysed by phosphoglycerate kinase: pgk (Arad_3732).
4) 3-Phospho-D-glycerate <=> 2-Phospho-D-glycerate. 2-Phospho-D-glycerate <=> 3-Phospho-D-glycerate (R01518, EC 5.4.2.11). Catalysed by 2,3-bisphosphoglycerate-dependent phosphoglycerate mutase: gpmA (Arad_0294), Arad_9475.
5) 2-Phospho-D-glycerate <=> Phosphoenolpyruvate. 2-Phospho-D-glycerate <=> Phosphoenolpyruvate + H2O (R00658, EC 4.2.1.11). Catalysed by enolase 1/2/3: eno (Arad_2243).
6) Phosphoenolpyruvate => Pyruvate. ATP + Pyruvate <=> ADP + Phosphoenolpyruvate (R00200, EC 2.7.1.40). Catalysed by pyruvate kinase: agnE2 (Arad_15026), pyk (Arad_3783).

Pyruvate oxidation, pyruvate => acetyl-CoA (module M00307, complete in this genome)
1) Pyruvate + Thiamin diphosphate => 2-(alpha-Hydroxyethyl)thiamine diphosphate. Pyruvate + Thiamin diphosphate <=> 2-(alpha-Hydroxyethyl)thiamine diphosphate + CO2 (R00014, EC 1.2.4.1). Catalysed by pyruvate dehydrogenase E1 component subunit alpha: pdhA1 (Arad_2246); pyruvate dehydrogenase E1 component subunit beta: pdhA2 (Arad_2247).
2) 2-(alpha-Hydroxyethyl)thiamine diphosphate + Enzyme N6-(lipoyl)lysine <=> [Dihydrolipoyllysine-residue acetyltransferase] S-acetyldihydrolipoyllysine + Thiamin diphosphate (R03270, EC 1.2.4.1). Catalysed by pyruvate dehydrogenase E1 component subunit alpha: pdhA1; pyruvate dehydrogenase E1 component subunit beta: pdhA2.
3) [Dihydrolipoyllysine-residue acetyltransferase] S-acetyldihydrolipoyllysine <=> Acetyl-CoA + Enzyme N6-(dihydrolipoyl)lysine. Acetyl-CoA + Enzyme N6-(dihydrolipoyl)lysine <=> CoA + [Dihydrolipoyllysine-residue acetyltransferase] S-acetyldihydrolipoyllysine (R02569, EC 2.3.1.12). Catalysed by pyruvate dehydrogenase E2 component (dihydrolipoyllysine-residue acetyltransferase): Arad_2249.
Alternative to steps 1-3: Pyruvate => Acetyl-CoA. Pyruvate + CoA + NAD+ <=> Acetyl-CoA + CO2 + NADH + H+ (R00209, EC 1.2.1.104). Catalysed by pyruvate dehydrogenase E1 component subunit alpha: pdhA1; pyruvate dehydrogenase E1 component subunit beta: pdhA2; dihydrolipoyl dehydrogenase: lpdA (Arad_2251), lpdA (Arad_4324); pyruvate dehydrogenase E2 component (dihydrolipoyllysine-residue acetyltransferase): Arad_2249.
4) Enzyme N6-(dihydrolipoyl)lysine <=> Enzyme N6-(lipoyl)lysine. Enzyme N6-(dihydrolipoyl)lysine + NAD+ <=> Enzyme N6-(lipoyl)lysine + NADH + H+ (R07618, EC 1.8.1.4). Catalysed by dihydrolipoyl dehydrogenase: lpdA.

Glycolysis (Embden-Meyerhof pathway), glucose => pyruvate (module M00001, partly present)
1) alpha-D-Glucose => alpha-D-Glucose 6-phosphate. ATP + alpha-D-Glucose <=> ADP + alpha-D-Glucose 6-phosphate (R01786, EC 2.7.1.2). Catalysed by glucokinase: glk (Arad_0297); glucokinase: Arad_9637.
2) alpha-D-Glucose 6-phosphate <=> D-Fructose 6-phosphate (R13199, EC 5.3.1.9). Catalysed by glucose-6-phosphate isomerase: pgi (Arad_0744).
3) D-Fructose 6-phosphate => D-Fructose 1,6-bisphosphate. Reaction R00756 or R05805. No gene is listed for this step.
4) D-Fructose 1,6-bisphosphate <=> Glycerone phosphate + D-Glyceraldehyde 3-phosphate (R01068, EC 4.1.2.13). Catalysed by fructose-bisphosphate aldolase, class I: fbaB (Arad_3734); fructose-bisphosphate aldolase, class II: Arad_7471; fructose-bisphosphate aldolase, class I: Arad_8983.
5) Glycerone phosphate <=> D-Glyceraldehyde 3-phosphate. Reaction R01015 (tpiA), as in step 1 of module M00002.
6) D-Glyceraldehyde 3-phosphate <=> 3-Phospho-D-glyceroyl phosphate. Reaction R01061 (gap), as in step 2 of module M00002.
7) 3-Phospho-D-glyceroyl phosphate <=> 3-Phospho-D-glycerate. Reaction R01512 (pgk), as in step 3 of module M00002.
8) 3-Phospho-D-glycerate <=> 2-Phospho-D-glycerate. Reaction R01518 (gpmA, Arad_9475), as in step 4 of module M00002.
9) 2-Phospho-D-glycerate <=> Phosphoenolpyruvate. Reaction R00658 (eno), as in step 5 of module M00002.
10) Phosphoenolpyruvate => Pyruvate. Reaction R00200 (agnE2, pyk), as in step 6 of module M00002.

Further reactions
Oxaloacetate => Phosphoenolpyruvate. ATP + Oxaloacetate <=> ADP + Phosphoenolpyruvate + CO2 (R00341, EC 4.1.1.49). Catalysed by phosphoenolpyruvate carboxykinase (ATP): pckA (Arad_0047).
alpha-D-Glucose <=> beta-D-Glucose (R01602, EC 5.1.3.3). Catalysed by aldose 1-epimerase: galM (Arad_14113), galM (Arad_4648).
beta-D-Glucose => beta-D-Glucose 6-phosphate. ATP + beta-D-Glucose <=> ADP + beta-D-Glucose 6-phosphate (R01600, EC 2.7.1.2). Catalysed by glucokinase: glk; glucokinase: Arad_9637.
alpha-D-Glucose 6-phosphate <=> beta-D-Glucose 6-phosphate (R02739, EC 5.3.1.9). Catalysed by glucose-6-phosphate isomerase: pgi.
alpha-D-Glucose 6-phosphate <=> beta-D-Fructose 6-phosphate (R02740, EC 5.3.1.9). Catalysed by glucose-6-phosphate isomerase: pgi.
D-Fructose 6-phosphate <=> D-Fructose 1,6-bisphosphate. Diphosphate + D-Fructose 6-phosphate <=> Orthophosphate + D-Fructose 1,6-bisphosphate (R00764, EC 2.7.1.90). Catalysed by diphosphate-dependent phosphofructokinase: pfk (Arad_3013).
Pyruvate <=> Phosphoenolpyruvate. ATP + Pyruvate + Orthophosphate <=> AMP + Phosphoenolpyruvate + Diphosphate (R00206, EC 2.7.9.1). Catalysed by pyruvate, orthophosphate dikinase: ppdK (Arad_1288).
Acetate => Acetyl-CoA. ATP + Acetate + CoA <=> AMP + Diphosphate + Acetyl-CoA (R00235, EC 6.2.1.1). Catalysed by acetyl-CoA synthetase: Arad_4164, acsA (Arad_4932).
Acetaldehyde <=> Acetate. Acetaldehyde + NAD+ + H2O <=> Acetate + NADH + H+ (R00710, EC 1.2.1.3). Catalysed by aldehyde dehydrogenase (NAD+): Arad_12216, Arad_4484, Arad_8238, Arad_9168.
Acetaldehyde <=> Acetate. Acetaldehyde + NADP+ + H2O <=> Acetate + NADPH + H+ (R00711, EC 1.2.1.-). Catalysed by aldehyde dehydrogenase: Arad_7039.
Ethanol <=> Acetaldehyde. Ethanol + NADP+ <=> Acetaldehyde + NADPH + H+ (R00746, EC 1.1.1.2). Catalysed by alcohol dehydrogenase (NADP+): adh (Arad_2869).
Ethanol <=> Acetaldehyde. Ethanol + NAD+ <=> Acetaldehyde + NADH + H+ (R00754, EC 1.1.1.1). Catalysed by alcohol dehydrogenase: Arad_1406; S-(hydroxymethyl)glutathione dehydrogenase / alcohol dehydrogenase: Arad_2510; alcohol dehydrogenase, propanol-preferring: adhA2 (Arad_7565).
D-Glucose 1-phosphate <=> alpha-D-Glucose 6-phosphate (R00959, EC 5.4.2.2). Catalysed by phosphoglucomutase: pgm (Arad_3873).

Other genes on the map
Arad_2774: alcohol dehydrogenase protein

Modules complete in this genome
Glycolysis, core module involving three-carbon compounds (M00002)
Pyruvate oxidation, pyruvate => acetyl-CoA (M00307)
